Neuroactive ligand-receptor interaction - Anser cygnoides (swan goose)
KEGG pathway acyg04080
Organism: Anser cygnoides (swan goose) (Eukaryotes > Animals > Birds > Anseriformes)
Projected from a reference pathway through KEGG orthologs, so not all of it need apply to this organism.
Class: Environmental Information Processing > Signaling molecules and interaction

Interactions and regulation (reference wiring, genes placed by orthology)
  Acetylcholine activates CHRM2 group (CHRM2, CHRM3, CHRM4, CHRM5).
  L-Adrenaline/L-Noradrenaline activates ADRA1A group (ADRA1A, ADRA1B, ADRA1D, ADRA2A, ADRA2B, ADRA2C, ADRB1, ADRB3, 125184920 [ADRA2C], 106042769 [ADRB2]).
  Dopamine activates DRD1 group (DRD1, DRD2, DRD3, DRD4).
  GHRL activates GHSR.
  POMC activates MC1R group (MC1R, MC2R, MC3R, MC4R, MC5R).
  F2 group (F2, 106029531 [PRSS1_2_3], 106029631 [PRSS1_2_3], 136789724 [PRSS1_2_3], 136791871 [PRSS1_2_3], 106039506 [PLG], 106039526 [PLG], 106049561 [CTSG], 106035576 [GZMA], 106035583 [GZMA]) activates F2R group (F2R, F2RL1, F2RL2, F2RL3).
  125182317 [AVP] activates AVPR1A/AVPR1B/106047885 [AVPR2].
  Anandamide/2-Arachidonoylglycerol activates CNR1.
  2-Acetyl-1-alkyl-sn-glycero-3-phosphocholine activates PTAFR.
  ADM group (ADM, ADM2, IAPP, 106033959 [CALC]) activates CALCR/CALCRL.
  CRH/UCN3/125184079 [CRH] activates CRHR1/CRHR2.
  Calcitonin activates CALCR/CALCRL.
  LYPD6/LYPD6B activates CHRNA1 group (CHRNA1, CHRNA2, CHRNA3, CHRNA4, CHRNA5, CHRNA6, CHRNA7, CHRNA10, CHRNB2, CHRNB4, CHRND, CHRNG, 106040412 [CHRNA7], 106040454 [CHRNB3]).
  N-Acetylaspartylglutamate activates GRIN1 group (GRIN1, GRIN2A, GRIN2B, GRIN2C, GRIN3A, GRIN3B).
  4-Aminobutanoate activates GABRA2 group (GABRA2, GABRA4, GABRA6, GABRA1, GABRA5, GABRB1, GABRB2, GABRB3, GABRD, GABRG1, GABRG2, GABRG3, GABRP, 106037721 [GABRA], 106037729 [GABRE], 106037449 [GABRP], 106037780 [GABRQ]).
  Acetylcholine activates CHRNA1 group.
  Serotonin activates HTR1E group (HTR1E, HTR1A, HTR1F, HTR1D, HTR1B, HTR2A, HTR2C, HTR2B, HTR4, HTR5A, HTR6, HTR7, 106039360 [HTR5], 106036719 [HTR7]).
  Histamine activates HRH1 group (HRH1, HRH2, 106033900 [HRH2], 106037596 [HRH3], 106037597 [HRH3]).
  Tyramine/Tryptamine/Octopamine activates TAAR1/TAAR2/106032417 [TAAR].
  MLN activates MLNR.
  NMU/NMS activates NMUR1/NMUR2.
  NPVF activates NPFFR1/NPFFR2.
  PRLH activates 106044381 [PRLHR].
  PMCH activates MCHR1/MCHR2.
  GNRH1 activates 125184688 [GNRHR].
  TRH activates TRHR/106040583 [TRHR].
  GIP activates GIPR.
  GCG/106048715 [GCG] activates GCGR/106033350 [GCGR].
  GCG/106048715 [GCG] activates GLP1R/GLP2R.
  ATP/UTP/ADP activates P2RX1 group (P2RX1, P2RX2, P2RX3, P2RX5, P2RX6, 106031147 [P2RX4]).
  L-Glutamate activates GRIA1 group (GRIA1, GRIA2, GRIA3, GRIA4, GRIK1, GRIK2, GRIK3, GRIK4, GRID1, GRID2, GRIN1, GRIN2A, GRIN2B, GRIN2C, GRIN3A, GRIN3B).
  L-Aspartate activates GRIA1 group.
  L-Cysteate activates GRIA1 group.
  L-Homocysteic acid activates GRIA1 group.
  APELA activates APLNR/125180555 [APLNR].
  AGT activates AGTR1/AGTR2.
  NPY/125181350 [NPY] activates NPY1R group (NPY1R, NPY2R, NPY5R, 106032704 [NPY2R], 106048153 [NPY4R], 106032793 [NPY6R]).
  NPB activates NPBWR1/NPBWR2.
  FSHB/CGA activates FSHR.
  CGA activates 106043135 [LHCGR].
  TSHB/CGA activates TSHR.
  GPHB5 activates TSHR.
  Melatonin activates MTNR1A/GPR50/MTNR1B.
  1-Acyl-sn-glycerol 3-phosphate activates LPAR4 group (LPAR4, LPAR1, LPAR2, LPAR3, 106046837 [LPAR1]).
  PTH activates PTH1R/106045953 [PTH1R].
  ADCYAP1 activates ADCYAP1R1.
  Glycine activates GLRA1 group (GLRA1, GLRA2, GLRA3, GLRB).
  beta-Alanine activates GLRA1 group.
  Taurine activates GLRA1 group.
  N-Arachidonyldopamine activates TRPV1.
  NMB/GRP activates NMBR/GRPR/BRS3.
  KNG1 activates BDKRB1/BDKRB2.
  C3 activates C3AR1.
  Bombesin activates NMBR/GRPR/BRS3.
  NTS activates NTSR1.
  POMC group (POMC, PENK, PDYN, PNOC) activates OPRD1 group (OPRD1, OPRK1, OPRM1, OPRL1).
  Morphine activates OPRD1 group.
  Endomorphin-1/Endomorphin-2 activates OPRD1 group.
  Prostaglandin D2 activates 125183063 [PTGDR].
  Prostaglandin E2 activates PTGER3/PTGER4/106044017 [PTGER2].
  Sphingosine 1-phosphate/Sphinganine 1-phosphate activates S1PR1 group (S1PR1, S1PR3, S1PR2, S1PR4).
  N-Oleoyldopamine activates TRPV1.
  Anandamide activates TRPV1.
  Porphyrin activates TSPO.
  Palmitoylethanolamide activates TRPV1.
  C5 activates 106049633 [C5AR1]/125181249 [C5AR1].
  CCK activates CCKAR/CCKBR.
  106036710 [OXT] activates OXTR.
  SST/CORT activates SSTR1 group (SSTR1, SSTR2, SSTR3, SSTR4, SSTR5).
  Prostaglandin F2alpha activates PTGFR.
  Thromboxane A2 activates TBXA2R.
  AGT activates MAS1.
  INSL5/136789058 [RLN3] activates RXFP1 group (RXFP1, RXFP2, RXFP3, 106043008 [RXFP2]).
  L-Glutamate/L-Aspartate/L-Cysteate activates GRM1 group (GRM1, GRM2, GRM3, GRM4, GRM5, GRM7, GRM8).
  GH1 activates GHR.
  Cortisol activates NR3C1.
  Triiodothyronine/Thyroxine activates THRA/THRB.
  EDN1/EDN2/EDN3 activates EDNRA/EDNRB/106047519 [EDNRB].
  GAL activates GALR1 group (GALR1, GALR2, GALR3, 106043120 [GALR1], 106041180 [GALR2]).
  SPX activates GALR1 group.
  TAC1 activates TACR1.
  TAC1 activates TACR2.
  Adenosine activates ADORA1 group (ADORA1, ADORA2A, ADORA2B, ADORA3, 106041295 [ADORA3]).
  ATP/UTP/ADP activates P2RY2 group (P2RY2, P2RY1, P2RY4, P2RY6, LPAR6, P2RY10, LPAR4, P2RY14, P2RY8, P2RY13, 106037090 [P2RY2], 106047608 [P2RY1], 106044634 [LPAR6], 106042992 [P2RY10], 136786273 [CXCR8]).
  Leukotriene C4/Leukotriene D4/Leukotriene E4 activates CYSLTR1/CYSLTR2.
  4-Aminobutanoate activates GABBR2/GABBR1/GPR156.
  PRL/106045491 [PRL] activates PRLR.
  Progesterone activates PGRMC2/PGRMC1.
  Progesterone activates PAQR9.
  Progesterone activates PGRMC2/PGRMC1.

Genes
  106029531: trypsin II-P29 [K01312; EC 3.4.21.4]
  106029631: trypsin I-P1 isoform X1 [K01312; EC 3.4.21.4]
  136789724: trypsin II-P29 [K01312; EC 3.4.21.4]
  136791871: trypsin I-P1 [K01312; EC 3.4.21.4]
  F2 (106043598): prothrombin [K01313; EC 3.4.21.5]
  106039506: plasminogen-like [K01315; EC 3.4.21.7]
  106039526: plasminogen-like [K01315; EC 3.4.21.7]
  106049561: mast cell protease 1A-like isoform X1 [K01319; EC 3.4.21.20]
  106035576: granzyme A-like [K01352; EC 3.4.21.78]
  106035583: granzyme K-like [K01352; EC 3.4.21.78]
  KNG1 (106032051): kininogen-1 [K03898]
  F2R (106042104): coagulation factor II (thrombin) receptor [K03914]
  BDKRB1 (106033742): bradykinin receptor B1 [K03915]
  BDKRB2 (106036268): bradykinin receptor B2 [K03916]
  C3 (106049436): complement C3 [K03990]
  C5 (106040728): complement C5 [K03994]
  C3AR1 (106048090): C3a anaphylatoxin chemotactic receptor [K04009]
  106049633: C5a anaphylatoxin chemotactic receptor 1-like [K04010]
  125181249: C5a anaphylatoxin chemotactic receptor 1-like [K04010]
  CHRM2 (106030984): muscarinic acetylcholine receptor M2 [K04130]
  CHRM3 (106049034): muscarinic acetylcholine receptor M3 [K04131]
  CHRM4 (106043487): muscarinic acetylcholine receptor M4 [K04132]
  CHRM5 (106031699): muscarinic acetylcholine receptor M5 [K04133]
  ADRA1A (106046252): adrenergic receptor alpha-1A [K04135]
  ADRA1B (106034421): adrenergic receptor alpha-1B [K04136]
  ADRA1D (106036674): adrenergic receptor alpha-1D [K04137]
  ADRA2A (136786285): adrenergic receptor alpha-2A [K04138]
  ADRA2B (106048889): adrenergic receptor alpha-2B [K04139]
  ADRA2C (106033335): adrenergic receptor alpha-2C [K04140]
  125184920: adrenergic receptor alpha-2C [K04140]
  ADRB1 (106031933): adrenergic receptor beta-1 [K04141]
  106042769: adrenergic receptor beta-2 [K04142]
  ADRB3 (136786991): adrenergic receptor beta-3 [K04143]
  DRD1 (106042785): dopamine receptor D1 [K04144]
  DRD2 (106039846): dopamine receptor D2 [K04145]
  DRD3 (106037929): dopamine receptor D3 [K04146]
  DRD4 (106047027): dopamine receptor D4 [K04147]
  HRH1 (106040025): histamine receptor H1 [K04149]
  HRH2 (106032871): histamine receptor H2 [K04150]
  106033900: histamine receptor H2 [K04150]
  106037596: histamine H3 receptor-like [K04151]
  106037597: histamine H3 receptor-like [K04151]
  HTR1E (106035346): 5-hydroxytryptamine receptor 1 [K04153]
  HTR1A (106035598): 5-hydroxytryptamine receptor 1 [K04153]
  HTR1F (106040052): 5-hydroxytryptamine receptor 1 [K04153]
  HTR1D (106046562): 5-hydroxytryptamine receptor 1 [K04153]
  HTR1B (106047537): 5-hydroxytryptamine receptor 1 [K04153]
  HTR2A (106035097): 5-hydroxytryptamine receptor 2 [K04157]
  HTR2C (106037442): 5-hydroxytryptamine receptor 2 [K04157]
  HTR2B (106044819): 5-hydroxytryptamine receptor 2 [K04157]
  HTR4 (106034415): 5-hydroxytryptamine receptor 4 [K04160]
  HTR5A (106038894): 5-hydroxytryptamine receptor 5 [K04161]
  106039360: 5-hydroxytryptamine receptor 5 [K04161]
  HTR6 (106040122): 5-hydroxytryptamine receptor 6 [K04162]
  HTR7 (106029901): 5-hydroxytryptamine receptor 7 [K04163]
  106036719: 5-hydroxytryptamine receptor 7 [K04163]
  AGTR1 (106036265): angiotensin II receptor type 1 [K04166]
  AGTR2 (106037479): angiotensin II receptor type 2 [K04167]
  NMBR (106044246): neuromedin B receptor [K04168]
  GRPR (106037852): gastrin-releasing peptide receptor [K04169]
  BRS3 (106037388): bombesin receptor subtype-3 [K04170]
  APLNR (106049885): apelin receptor [K04174]
  125180555: apelin receptor [K04174]
  CCKAR (106033707): cholecystokinin A receptor [K04194]
  CCKBR (106048568): cholecystokinin B receptor [K04195]
  EDNRA (106032238): endothelin receptor type A [K04197]
  EDNRB (106043935): endothelin receptor type B [K04198]
  106047519: endothelin receptor type B [K04198]
  MC1R (106046609): melanocortin 1 receptor [K04199]
  MC2R (106034992): melanocortin 2 receptor [K04200]
  MC3R (106041853): melanocortin 3 receptor [K04201]
  MC4R (106039909): melanocortin 4 receptor [K04202]
  MC5R (106034991): melanocortin 5 receptor [K04203]
  NPY1R (106032312): neuropeptide Y receptor type 1 [K04204]
  NPY2R (106032350): neuropeptide Y receptor type 2 [K04205]
  106032704: neuropeptide Y receptor type 2 [K04205]
  106048153: neuropeptide Y receptor type 4 [K04206]
  NPY5R (106032315): neuropeptide Y receptor type 5 [K04207]
  106032793: neuropeptide Y receptor type 6 [K04208]
  NTSR1 (106040786): neurotensin receptor 1 [K04211]
  OPRD1 (106047926): delta-type opioid receptor [K04213]
  OPRK1 (106038384): kappa-type opioid receptor [K04214]
  OPRM1 (106034292): mu-type opioid receptor [K04215]
  OPRL1 (106040829): nociceptin receptor [K04216]
  SSTR1 (106038880): somatostatin receptor 1 [K04217]
  SSTR2 (106034595): somatostatin receptor 2 [K04218]
  SSTR3 (106035902): somatostatin receptor 3 [K04219]
  SSTR4 (106042305): somatostatin receptor 4 [K04220]
  SSTR5 (106032207): somatostatin receptor 5 [K04221]
  TACR1 (106047634): tachykinin receptor 1 [K04222]
  TACR2 (106030890): tachykinin receptor 2 [K04223]
  TACR3 (106045328): tachykinin receptor 3 [K04224]
  AVPR1A (106045473): arginine vasopressin receptor 1A [K04226]
  AVPR1B (106041256): arginine vasopressin receptor 1B [K04227]
  106047885: arginine vasopressin receptor 2 [K04228]
  OXTR (106036700): oxytocin receptor [K04229]
  GALR1 (106035965): galanin receptor 1 [K04230]
  106043120: galanin receptor 1 [K04230]
  GALR2 (106034626): galanin receptor 2 [K04231]
  106041180: galanin receptor 2 [K04231]
  GALR3 (106035808): galanin receptor 3 [K04232]
  F2RL1 (106042094): coagulation factor II (thrombin) receptor-like 1 [K04234]
  F2RL2 (106042105): coagulation factor II (thrombin) receptor-like 2 [K04235]
  F2RL3 (106044981): coagulation factor II (thrombin) receptor-like 3 [K04236]
  HCRTR2 (106030426): hypocretin (orexin) receptor 2 [K04239]
  NPFFR1 (106030640): neuropeptide FF receptor 1 [K04240]
  FSHR (106043145): follicle stimulating hormone receptor [K04247]
  106043135: lutropin-choriogonadotropic hormone receptor [K04248]
  TSHR (106044543): thyrotropin receptor [K04249]
  106044017: prostaglandin E receptor 2 [K04259]
  PTGER3 (106043623): prostaglandin E2 receptor EP3 subtype [K04260]
  PTGER4 (106036383): prostaglandin E receptor 4 [K04261]
  PTGFR (106034117): prostaglandin F receptor [K04262]
  TBXA2R (106045658): thromboxane A2 receptor [K04264]
  ADORA1 (106045857): adenosine receptor A1 [K04265]
  ADORA2A (106031315): adenosine receptor A2a [K04266]
  ADORA2B (106045790): adenosine receptor A2b [K04267]
  106041295: adenosine receptor A3 [K04268]
  ADORA3 (106041380): adenosine receptor A3 [K04268]
  106037090: P2Y purinoceptor 2 [K04269]
  P2RY2 (106042408): P2Y purinoceptor 2 [K04269]
  P2RY1 (106043561): P2Y purinoceptor 1 [K04270]
  106047608: P2Y purinoceptor 1 [K04270]
  P2RY4 (106042964): P2Y purinoceptor 4 [K04271]
  P2RY6 (106042412): P2Y purinoceptor 6 [K04272]
  LPAR6 (106035041): lysophosphatidic acid receptor 6 [K04273]
  106044634: lysophosphatidic acid receptor 6 [K04273]
  106042992: P2Y purinoceptor 10 [K04274]
  P2RY10 (136791839): P2Y purinoceptor 10 [K04274]
  LPAR4 (106042983): lysophosphatidic acid receptor 4 [K04275]
  136786273: G-protein coupled receptor 35-like [K04276]
  CNR1 (106035413): cannabinoid receptor 1 [K04277]
  PTAFR (106046573): platelet-activating factor receptor [K04279]
  125184688: gonadotropin-releasing hormone II receptor-like [K04280]
  TRHR (106035250): thyrotropin-releasing hormone receptor [K04282]
  106040583: thyrotropin-releasing hormone receptor-like [K04282]
  GHSR (106032150): growth hormone secretagogue receptor [K04284]
  MTNR1A (106035180): melatonin receptor type 1A [K04285]
  GPR50 (106037655): melatonin receptor type 1A [K04285]
  MTNR1B (106034133): melatonin receptor type 1B [K04286]
  S1PR1 (106039474): sphingosine 1-phosphate receptor 1 [K04288]
  LPAR1 (106043035): lysophosphatidic acid receptor 1 [K04289]
  106046837: lysophosphatidic acid receptor 1 [K04289]
  S1PR3 (106045107): sphingosine 1-phosphate receptor 3 [K04290]
  LPAR2 (106049475): lysophosphatidic acid receptor 2 [K04291]
  S1PR2 (106049786): sphingosine 1-phosphate receptor 2 [K04292]
  S1PR4 (106049559): sphingosine 1-phosphate receptor 4 [K04293]
  LPAR3 (106034114): lysophosphatidic acid receptor 3 [K04294]
  P2RY14 (106047677): P2Y purinoceptor 14 [K04299]
  MAS1 (106039505): proto-oncogene Mas [K04303]
  RXFP1 (106032293): relaxin family peptide receptor 1 [K04306]
  RXFP2 (106041115): relaxin family peptide receptor 2 [K04307]
  106043008: relaxin family peptide receptor 2 [K04307]
  106044381: prolactin-releasing peptide receptor-like [K04314]
  MCHR1 (106034802): melanin-concentrating hormone receptor 1 [K04320]
  CYSLTR1 (106042999): cysteinyl leukotriene receptor 1 [K04322]
  CYSLTR2 (106035042): cysteinyl leukotriene receptor 2 [K04323]
  125183063: prostaglandin D2 receptor [K04332]
  CALCR (106039702): calcitonin receptor [K04576]
  CALCRL (106034553): calcitonin receptor-like [K04577]
  CRHR1 (106045998): corticotropin releasing hormone receptor 1 [K04578]
  CRHR2 (106036863): corticotropin releasing hormone receptor 2 [K04579]
  GIPR (136787471): gastric inhibitory polypeptide receptor [K04580]
  GLP1R (106029763): glucagon-like peptide 1 receptor [K04581]
  GLP2R (106047205): glucagon-like peptide 2 receptor [K04582]
  106033350: glucagon receptor [K04583]
  GCGR (106046755): glucagon receptor [K04583]
  106036873: growth hormone releasing hormone receptor [K04584]
  106045953: parathyroid hormone receptor 1 [K04585]
  PTH1R (106046827): parathyroid hormone receptor 1 [K04585]
  ADCYAP1R1 (106036834): pituitary adenylate cyclase-activating polypeptide type I receptor [K04587]
  SCTR (106039376): secretin receptor [K04588]
  GRM1 (106034294): metabotropic glutamate receptor 1 isoform X1 [K04603]
  GRM5 (106034184): metabotropic glutamate receptor 5 [K04604]
  GRM2 (106049494): metabotropic glutamate receptor 2 [K04605]
  GRM3 (106035553): metabotropic glutamate receptor 3 [K04606]
  GRM4 (106046173): metabotropic glutamate receptor 4 [K04607]
  GRM7 (106036762): metabotropic glutamate receptor 7 isoform X3 [K04609]
  GRM8 (106040497): metabotropic glutamate receptor 8 isoform X1 [K04610]
  GABBR2 (106036008): gamma-aminobutyric acid type B receptor [K04615]
  GABBR1 (106049658): gamma-aminobutyric acid type B receptor [K04615]
  GPR156 (106045751): gamma-aminobutyric acid type B receptor-like [K04617]
  CHRNA1 (106030013): nicotinic acetylcholine receptor alpha-1 [K04803]
  CHRNA2 (106049521): nicotinic acetylcholine receptor alpha-2 [K04804]
  CHRNA3 (106033630): nicotinic acetylcholine receptor alpha-3 [K04805]
  CHRNA4 (106040852): nicotinic acetylcholine receptor alpha-4 [K04806]
  CHRNA5 (106033773): nicotinic acetylcholine receptor alpha-5 [K04807]
  CHRNA6 (106040424): nicotinic acetylcholine receptor alpha-6 [K04808]
  CHRNA7 (106033708): nicotinic acetylcholine receptor alpha-7 [K04809]
  106040412: nicotinic acetylcholine receptor alpha-7 [K04809]
  CHRNA10 (106048559): nicotinic acetylcholine receptor alpha-10 [K04811]
  CHRNB2 (106048511): nicotinic acetylcholine receptor beta-2 [K04813]
  106040454: nicotinic acetylcholine receptor beta-3 [K04814]
  CHRNB4 (106033772): nicotinic acetylcholine receptor beta-4 [K04815]
  CHRND (106044802): nicotinic acetylcholine receptor delta [K04816]
  CHRNG (106044778): nicotinic acetylcholine receptor gamma [K04818]
  106032417: trace amine associated receptor [K05051]
  TAAR1 (106032444): trace amine associated receptor [K05051]
  TAAR2 (106032450): trace amine associated receptor [K05051]
  NMUR1 (106044803): neuromedin U receptor 1 [K05052]
  NMUR2 (106032698): neuromedin U receptor 2 [K05053]
  MCHR2 (106032564): melanin-concentrating hormone receptor 2 [K05054]
  LEPR (106043619): leptin receptor isoform X1 [K05062]
  GHR (106036341): growth hormone receptor [K05080]
  PRLR (106036342): prolactin receptor [K05081]
  GABRA2 (106030759): gamma-aminobutyric acid receptor subunit alpha [K05175]
  GABRA4 (106030761): gamma-aminobutyric acid receptor subunit alpha [K05175]
  GABRA6 (106034356): gamma-aminobutyric acid receptor subunit alpha [K05175]
  GABRA1 (106034403): gamma-aminobutyric acid receptor subunit alpha [K05175]
  GABRA5 (106035730): gamma-aminobutyric acid receptor subunit alpha [K05175]
  106037721: gamma-aminobutyric acid receptor subunit alpha [K05175]
  GABRB1 (106030762): gamma-aminobutyric acid receptor subunit beta [K05181]
  GABRB2 (106034359): gamma-aminobutyric acid receptor subunit beta [K05181]
  GABRB3 (106035731): gamma-aminobutyric acid receptor subunit beta [K05181]
  GABRD (106044610): gamma-aminobutyric acid receptor subunit delta [K05184]
  106037729: gamma-aminobutyric acid receptor subunit epsilon [K05185]
  GABRG1 (106030757): gamma-aminobutyric acid receptor subunit gamma [K05186]
  GABRG2 (106034402): gamma-aminobutyric acid receptor subunit gamma [K05186]
  GABRG3 (106035758): gamma-aminobutyric acid receptor subunit gamma [K05186]
  GABRP (106034324): gamma-aminobutyric acid receptor subunit pi [K05189]
  106037449: gamma-aminobutyric acid receptor subunit pi [K05189]
  106037780: gamma-aminobutyric acid receptor subunit theta [K05192]
  GLRA1 (106032839): glycine receptor alpha-1 [K05193]
  GLRA2 (106048238): glycine receptor alpha-2 [K05194]
  GLRA3 (106041753): glycine receptor alpha-3 [K05195]
  GLRB (106032286): glycine receptor beta [K05196]
  GRIA1 (106032841): glutamate receptor 1 [K05197]
  GRIA2 (106032365): glutamate receptor 2 [K05198]
  GRIA3 (106038547): glutamate receptor 3 [K05199]
  GRIA4 (106034166): glutamate receptor 4 [K05200]
  GRIK1 (106043448): glutamate receptor, ionotropic kainate 1 [K05201]
  GRIK2 (106032625): glutamate receptor, ionotropic kainate 2 [K05202]
  GRIK3 (106038010): glutamate receptor, ionotropic kainate 3 [K05203]
  GRIK4 (106039785): glutamate receptor, ionotropic kainate 4 [K05204]
  GRID1 (106031784): glutamate receptor delta-1 subunit [K05206]
  GRID2 (106041249): glutamate receptor delta-2 subunit [K05207]
  GRIN1 (106037054): glutamate receptor ionotropic, NMDA 1 [K05208]
  GRIN2A (106041218): glutamate receptor ionotropic, NMDA 2A [K05209]
  GRIN2B (106046004): glutamate receptor ionotropic, NMDA 2B [K05210]
  GRIN2C (106034618): glutamate receptor ionotropic, NMDA 2C [K05211]
  GRIN3A (106043051): glutamate receptor ionotropic, NMDA 3A [K05213]
  GRIN3A (125179649): glutamate receptor ionotropic, NMDA 3A [K05213]
  GRIN3B (106048188): glutamate receptor ionotropic, NMDA 3B [K05214]
  P2RX1 (106041500): P2X purinoceptor 1 [K05215]
  P2RX2 (106047467): P2X purinoceptor 2 [K05216]
  P2RX3 (106049888): P2X purinoceptor 3 [K05217]
  106031147: P2X purinoceptor 4 [K05218]
  P2RX5 (106045782): P2X purinoceptor 5 [K05219]
  P2RX6 (106047463): P2X purinoceptor 6 [K05221]
  TRPV1 (106045778): transient receptor potential cation channel subfamily V member 1 [K05222]
  NMB (125185073): neuromedin-B isoform X1 [K05223]
  GRP (106044900): gastrin-releasing peptide [K05224]
  CCK (106041820): cholecystokinin [K05226]
  EDN3 (106040780): endothelin-3 [K05227]
  POMC (106038100): pro-opiomelanocortin [K05228]
  PMCH (106035867): pro-MCH [K05229]
  NPY (106030129): pro-neuropeptide Y [K05232]
  125181350: pancreatic hormone [K05232]
  NTS (106041530): neurotensin/neuromedin N [K05235]
  SST (106044792): somatostatin [K05237]
  CORT (106040101): cortistatin isoform X2 [K05238]
  TAC1 (106037490): protachykinin-1 [K05239]
  125182317: vasotocin-neurophysin VT isoform X1 [K05242]
  106036710: neurophysin 1 [K05243]
  GAL (106044998): galanin peptides isoform X1 [K05244]
  UTS2 (106047248): urotensin-2 isoform X2 [K05248]
  NMU (106030796): neuromedin-U isoform X1 [K05249]
  FSHB (106033830): follitropin subunit beta [K05250]
  TSHB (106041291): thyrotropin subunit beta [K05251]
  GNRH1 (106048846): progonadoliberin-1 [K05252]
  TRH (106036741): thyrotropin releasing hormone [K05253]
  GHRL (106036774): appetite-regulating hormone [K05254]
  CRH (106030648): corticoliberin [K05256]
  125184079: corticoliberin-like [K05256]
  UCN3 (106038715): urocortin-3 [K05257]
  GIP (106048319): gastric inhibitory polypeptide isoform X1 [K05258]
  GCG (106029935): pro-glucagon [K05259]
  106048715: exendin-3-like isoform X1 [K05259]
  PTH (106040870): parathyroid hormone [K05261]
  ADCYAP1 (106037556): pituitary adenylate cyclase-activating polypeptide isoform X1 [K05262]
  VIP (106034217): VIP peptides isoform X1 [K05264]
  MLN (106046145): promotilin isoform X2 [K05265]
  MLNR (125180724): motilin receptor [K05266]
  NPB (125180394): neuropeptide B [K05267]
  NPBWR1 (106038396): neuropeptides B/W receptor 1 [K05268]
  PRLH (106041819): prolactin-releasing peptide [K05269]
  PRLH (136791147): prolactin-releasing peptide [K05269]
  GH1 (125180016): somatotropin [K05438]
  PRL (106038354): prolactin [K05439]
  106045491: prolactin-like [K05439]
  THRA (136786754): thyroid hormone receptor alpha [K05547]
  TSPO (106038300): translocator protein [K05770]
  NR3C1 (106032737): glucocorticoid receptor [K05771]
  IAPP (106045461): islet amyloid polypeptide [K08039]
  THRB (106030285): thyroid hormone receptor beta [K08362]
  NPFFR2 (106035216): neuropeptide FF receptor 2 [K08375]
  NPBWR2 (106040824): neuropeptides B/W receptor 2 [K08377]
  P2RY8 (106035722): P2Y purinoceptor 8 [K08386]
  P2RY13 (106047674): P2Y purinoceptor 13 [K08388]
  RXFP3 (106036397): relaxin family peptide receptor 3 [K08397]
  CGA (106035416): glycoprotein hormones alpha chain [K08522]
  AGT (106044579): angiotensinogen isoform X3 [K09821]
  106033959: calcitonin isoform X4 [K12332]
  ADM (106040893): pro-adrenomedullin [K12333]
  PDYN (106040762): proenkephalin-B [K15840]
  EDN1 (106044328): endothelin-1 [K16366]
  EDN2 (106046583): endothelin-2 [K16367]
  PGRMC2 (106042422): membrane-associated progesterone receptor component [K17278]
  PGRMC1 (125184739): membrane-associated progesterone receptor component [K17278]
  PENK (106039029): proenkephalin-A [K18832]
  136789058: relaxin 3 [K22000]
  INSL5 (106043606): insulin-like peptide INSL5 [K22001]
  UTS2B (106047609): urotensin-2B [K24267]
  ADM2 (125180755): protein ADM2 [K25343]
  APELA (125184313): apelin receptor early endogenous ligand [K25355]
  LYPD6 (106046886): Ly-6/uPAR domain-containing protein 6 [K25367]
  LYPD6B (106046885): Ly-6/uPAR domain-containing protein 6B [K25368]
  GPHB5 (106037237): glycoprotein hormone beta-5 [K25484]
  NMS (106049074): neuromedin-S [K25690]
  NPS (106038959): neuropeptide S isoform X1 [K25691]
  NPVF (106030223): pro-FMRFamide-related neuropeptide VF [K25692]
  QRFP (125180891): orexigenic neuropeptide QRFP [K25693]
  SPX (106038216): spexin [K25694]
  PNOC (106038106): prepronociceptin [K25696]
  PAQR9 (106036173): membrane progestin receptor epsilon [K26170]
  OGFRL1 (106030387): opioid growth factor receptor [K27951]
  OGFR (106040784): opioid growth factor receptor [K27951]
